Organism: Zea mays
Source: MapMan bin assignment (MapMan store resource 537)

Outer membrane TOM system (12):
LOC100192814, LOC100281793, LOC100281827, LOC100282275, LOC100282876, LOC100283111, LOC100283851, LOC100856982, LOC103650021, LOC103651859, LOC110120361, Zm00001d033186

Inner membrane TIM system (21):
- Zm00001d019236
- LOC100283668 (mitochondrial import inner membrane translocase subunit tim23)
- LOC100282065 (mitochondrial import inner membrane translocase subunit TIM14)
- LOC100284026 (uncharacterized LOC100284026)
- LOC100192475 (import inner membrane translocase subunit TIM50)
- LOC100282051 (mitochondrial import inner membrane translocase subunit TIM23-1)
- LOC100286241 (heat shock 70 kDa protein)
- LOC100191408 (uncharacterized LOC100191408)
- LOC100280541 (mitochondrial import inner membrane translocase subunit TIM14)
- LOC103630760 (mitochondrial import inner membrane translocase subunit TIM23-2)
- LOC100274327 (uncharacterized LOC100274327)
- LOC100285374 (heat shock 70 kDa protein)
- LOC100280573 (mitochondrial import inner membrane translocase subunit TIM14)
- LOC100279752 (mitochondrial import inner membrane translocase subunit Tim17)
- LOC100193036 (uncharacterized LOC100193036)
- LOC100280402 (uncharacterized LOC100280402)
- LOC100280772 (protein translocase/ protein transporter)
- LOC100280883 (uncharacterized LOC100280883)
- Zm00001d053336
- LOC100193378 (uncharacterized LOC100193378)
- LOC100286228 (mitochondrial import inner membrane translocase subunit TIM16)

Outer membrane SAM insertion system (6):
- LOC103640648 (uncharacterized LOC103640648)
- LOC100381687 (uncharacterized LOC100381687)
- LOC100274105 (uncharacterized LOC100274105)
- LOC103650438 (uncharacterized LOC103650438)
- LOC100216624 (Outer membrane OMP85 family protein)
- LOC100277294 (uncharacterized LOC100277294)

Inner membrane TIM22 insertion system (11):
Zm00001d040699, LOC100280763, LOC100285351, LOC100285519, LOC100285900, LOC109939669, LOC100285234, Zm00001d052687, LOC100284883, LOC100282244, LOC100282321

Inner membrane presequence-dependent insertion system (2):
LOC100382702, LOC103630827

Inner membrane Tat system (5):
- grmzm5g821527
- LOC100274044 (uncharacterized LOC100274044)
- LOC100282454 (uncharacterized LOC100282454)
- LOC541788 (thylakoid assembly 4)
- q6r993

MapMan bin: Protein translocation > mitochondrion
Identifier: 23.2
Parent bin: Protein translocation
Child terms with annotated genes: Protein translocation > mitochondrion > outer mitochondrion membrane TOM translocation system (12); Protein translocation > mitochondrion > inner mitochondrion membrane TIM translocation system (21); Protein translocation > mitochondrion > outer mitochondrion membrane SAM insertion system (6); Protein translocation > mitochondrion > inner mitochondrion membrane TIM22 insertion system (11); Protein translocation > mitochondrion > inner mitochondrion membrane presequence-dependent insertion system (2); Protein translocation > mitochondrion > inner mitochondrion membrane Tat translocation system (5)
